Pathway: Sphingolipid metabolism - Chanodichthys erythropterus (predatory carp)
KEGG pathway cery00600
Organism: Chanodichthys erythropterus (predatory carp) (Eukaryotes > Animals > Fishes > Cypriniformes)
Genes are placed on KEGG's reference pathway by orthology. The organism may not use every step.
Class: Metabolism > Lipid metabolism

Sphingosine biosynthesis (module M00099, complete in this genome):
(1) Palmitoyl-CoA => 3-Dehydrosphinganine. Palmitoyl-CoA + L-Serine <=> 3-Dehydrosphinganine + CoA + CO2 (R01281, EC 2.3.1.50). Catalysed by serine palmitoyltransferase: sptlc2a (137006582), sptlc2b (137019320), sptlc3 (137020701), sptlc1 (137027540).
(2) 3-Dehydrosphinganine => Sphinganine. Sphinganine + NADP+ <=> 3-Dehydrosphinganine + NADPH + H+ (R02978, EC 1.1.1.102). Catalysed by 3-dehydrosphinganine reductase: kdsr (137002402).
(3) Sphinganine => Dihydroceramide. Acyl-CoA + Sphinganine <=> CoA + Dihydroceramide (R06517, EC 2.3.1.291, 2.3.1.297, 2.3.1.298, 2.3.1.299). Catalysed by sphingoid base N-stearoyltransferase: cers1 (137028032); sphingoid base N-palmitoyltransferase: cers5 (137028006), cers6 (137035626); very-long-chain ceramide synthase: cers2a (137002249), cers4b (137002899), cers4a (137029290), cers2b (137030175); very-long-chain ceramide synthase / ultra-long-chain ceramide synthase: cers3b (137023221), cers3a (137030872).
(4) Dihydroceramide => N-Acylsphingosine. Dihydroceramide + 2 Ferrocytochrome b5 + Oxygen + 2 H+ <=> N-Acylsphingosine + 2 Ferricytochrome b5 + 2 H2O (R06519, EC 1.14.19.17). Catalysed by sphingolipid 4-desaturase/C4-monooxygenase: degs2 (137007044), degs1 (137020822).
(5) N-Acylsphingosine => Sphingosine. N-Acylsphingosine + H2O <=> Fatty acid + Sphingosine (R01494, EC 3.5.1.23). Catalysed by alkaline ceramidase: acer1 (137026337), acer2 (137030036); acid ceramidase: asah1a (137008981), asah1b (137033179); neutral ceramidase: asah2 (137007646).

Lactosylceramide biosynthesis (module M00066, complete in this genome):
(1) N-Acylsphingosine => Glucosylceramide. UDP-glucose + N-Acylsphingosine <=> UDP + Glucosylceramide (R01497, EC 2.4.1.80). Catalysed by ceramide glucosyltransferase: ugcg (137028890).
(2) Glucosylceramide => Lactosylceramide. Glucosylceramide + UDP-alpha-D-galactose <=> Lactosylceramide + UDP (R03354, EC 2.4.1.274). Catalysed by beta-1,4-galactosyltransferase 6: b4galt6 (137019409); beta-1,4-galactosyltransferase 5: b4galt5 (137008732).

Sphingosine degradation (module M00100, complete in this genome):
(1) Sphingosine => Sphingosine 1-phosphate. Sphingosine + ATP <=> Sphingosine 1-phosphate + ADP (R01926, EC 2.7.1.91). Catalysed by sphingosine kinase: 137017195, sphk2 (137033825).
(2) Sphingosine 1-phosphate => Ethanolamine phosphate. Sphingosine 1-phosphate <=> Ethanolamine phosphate + Hexadecenal (R06516, EC 4.1.2.27). Catalysed by sphinganine-1-phosphate aldolase: sgpl1 (137020569).

Sulfoglycolipids biosynthesis, ceramide/1-alkyl-2-acylglycerol => sulfatide/seminolipid (module M00067, complete in this genome):
(1) N-Acylsphingosine => Galactosylceramide. UDP-alpha-D-galactose + N-Acylsphingosine <=> UDP + Galactosylceramide (R01500, EC 2.4.1.47). Catalysed by ceramide galactosyltransferase: ugt8 (137032613).
(2) Galactosylceramide => Sulfatide. 3'-Phosphoadenylyl sulfate + Galactosylceramide <=> Adenosine 3',5'-bisphosphate + Sulfatide (R04017, EC 2.8.2.11). Catalysed by galactosylceramide sulfotransferase: 137009039, gal3st1b (137028276), gal3st1a (137034198).
(3) New starting compound: 1-Alkyl-2-acylglycerol => Galactosyl-1-alkyl-2-acylglycerol. 1-Alkyl-2-acylglycerol + UDP-alpha-D-galactose <=> Galactosyl-1-alkyl-2-acylglycerol + UDP (R10804, EC 2.4.1.47). Catalysed by ceramide galactosyltransferase: ugt8.
(4) Galactosyl-1-alkyl-2-acylglycerol => Seminolipid. 3'-Phosphoadenylyl sulfate + Galactosyl-1-alkyl-2-acylglycerol <=> Adenosine 3',5'-bisphosphate + Seminolipid (R10805, EC 2.8.2.11). Catalysed by galactosylceramide sulfotransferase: 137009039, gal3st1b, gal3st1a.

Further reactions:
  Dihydroceramide => Sphinganine. Dihydroceramide + H2O <=> Fatty acid + Sphinganine (R06518, EC 3.5.1.23). Catalysed by dihydroceramidase: acer3 (137028620); acid ceramidase: asah1a, asah1b; neutral ceramidase: asah2.
  Sphinganine => Sphinganine 1-phosphate. ATP + Sphinganine <=> ADP + Sphinganine 1-phosphate (R02976, EC 2.7.1.91). Catalysed by sphingosine kinase: 137017195, sphk2.
  Sphinganine 1-phosphate => Ethanolamine phosphate. Sphinganine 1-phosphate <=> Ethanolamine phosphate + Hexadecanal (R02464, EC 4.1.2.27). Catalysed by sphinganine-1-phosphate aldolase: sgpl1.
  Sphinganine 1-phosphate => Sphinganine. Sphinganine 1-phosphate + H2O <=> Sphinganine + Orthophosphate (R06520, EC 3.1.3.4). Catalysed by phospholipid phosphatase: plpp2a (137003667), ppap2d (137017315), plpp3 (137019396), plpp1b (137026750), plpp1a (137028859), plpp2b (137029166); sphingosine-1-phosphate phosphatase 1: sgpp1a (137018852), sgpp1b (137020846); sphingosine-1-phosphate phosphotase 2: sgpp2 (137004963).
  Phytoceramide => Phytosphingosine. Phytoceramide + H2O <=> Fatty acid + Phytosphingosine (R06528, EC 3.5.1.23). Catalysed by acid ceramidase: asah1a, asah1b; neutral ceramidase: asah2.
  N-Acylsphingosine => Ceramide 1-phosphate. ATP + N-Acylsphingosine <=> ADP + Ceramide 1-phosphate (R01495, EC 2.7.1.138). Catalysed by ceramide kinase: zgc:158263 (137009706), cerk (137024627).
  Ceramide 1-phosphate => N-Acylsphingosine. Ceramide 1-phosphate + H2O <=> N-Acylsphingosine + Orthophosphate (R06522, EC 3.1.3.4). Catalysed by phospholipid phosphatase: plpp2a, ppap2d, plpp3, plpp1b, plpp1a, plpp2b; sphingosine-1-phosphate phosphatase 1: sgpp1a, sgpp1b; sphingosine-1-phosphate phosphotase 2: sgpp2.
  Galactosylceramide => N-Acylsphingosine. Galactosylceramide + H2O <=> D-Galactose + N-Acylsphingosine (R03617, EC 3.2.1.46). Catalysed by galactosylceramidase: galcb (137006935), galca (137019312).
  Sphingomyelin => N-Acylsphingosine. Sphingomyelin + H2O <=> N-Acylsphingosine + Choline phosphate (R02541, EC 3.1.4.12). Catalysed by sphingomyelin phosphodiesterase: smpd1 (137028755); sphingomyelin phosphodiesterase 2: smpd2a (137009416), smpd2b (137011545); sphingomyelin phosphodiesterase 3: smpd3 (137014857), smpd5 (137028442); sphingomyelin phosphodiesterase 4: smpd4 (137013243); ectonucleotide pyrophosphatase/phosphodiesterase family member 7: enpp7.1 (137007912), 137009115, zgc:153896 (137018952).
  N-Acylsphingosine <=> Sphingomyelin. N-Acylsphingosine + Phosphatidylcholine <=> Sphingomyelin + 1,2-Diacyl-sn-glycerol (R08969, EC 2.7.8.27). Catalysed by sphingomyelin synthase / ceramide phosphoethanolamine synthase / phosphatidylethanolamine phospholipase C: sgms1a (137006732), sgms1b (137008196), sgms2a (137032876).
  N-Acylsphingosine => Ceramide phosphoethanolamine. Phosphatidylethanolamine + N-Acylsphingosine <=> Ceramide phosphoethanolamine + 1,2-Diacyl-sn-glycerol (R13541, EC 2.7.8.48). Catalysed by sphingomyelin synthase / ceramide phosphoethanolamine synthase / phosphatidylethanolamine phospholipase C: sgms1a, sgms1b, sgms2a; ceramide phosphoethanolamine synthase / phosphatidylethanolamine phospholipase C: samd8a (137006366), 137007572.
  Digalactosylceramide => Galactosylceramide. Digalactosylceramide + H2O <=> Galactosylceramide + D-Galactose (R04019, EC 3.2.1.22). Catalysed by alpha-galactosidase: gla (137016985).
  Sulfatide => Galactosylceramide. Sulfatide + H2O <=> Galactosylceramide + Sulfate (R04856, EC 3.1.6.8). Catalysed by arylsulfatase A: arsa (137022753).
  Digalactosylceramide => Digalactosylceramide sulfate. 3'-Phosphoadenylyl sulfate + Digalactosylceramide <=> Adenosine 3',5'-bisphosphate + Digalactosylceramide sulfate (R05105, EC 2.8.2.11). Catalysed by galactosylceramide sulfotransferase: 137009039, gal3st1b, gal3st1a.
  Sphingosine => N-Acylsphingosine. Acyl-CoA + Sphingosine <=> CoA + N-Acylsphingosine (R01496, EC 2.3.1.291, 2.3.1.297, 2.3.1.298, 2.3.1.299). Catalysed by sphingoid base N-stearoyltransferase: cers1; sphingoid base N-palmitoyltransferase: cers5, cers6; very-long-chain ceramide synthase: cers2a, cers4b, cers4a, cers2b; very-long-chain ceramide synthase / ultra-long-chain ceramide synthase: cers3b, cers3a.
  Sphingosine => Psychosine. UDP-alpha-D-galactose + Sphingosine <=> UDP + Psychosine (R01928, EC 2.4.1.47). Catalysed by ceramide galactosyltransferase: ugt8.
  Psychosine => Sphingosine. Psychosine + H2O <=> D-Galactose + Sphingosine (R13179, EC 3.2.1.46). Catalysed by galactosylceramidase: galcb, galca.
  Glucosylceramide => N-Acylsphingosine. Glucosylceramide + H2O <=> D-Glucose + N-Acylsphingosine (R01498, EC 3.2.1.45). Catalysed by glucosylceramidase: gba1 (137031621); non-lysosomal glucosylceramidase: gba2 (137030985).
  Lactosylceramide => Glucosylceramide. Lactosylceramide + H2O <=> Glucosylceramide + D-Galactose (R03355, EC 3.2.1.23). Catalysed by beta-galactosidase: glb1 (137031718).
  Lactosylceramide => Lactosylceramide sulfate. 3'-Phosphoadenylyl sulfate + Lactosylceramide <=> Adenosine 3',5'-bisphosphate + Lactosylceramide sulfate (R12960, EC 2.8.2.11). Catalysed by galactosylceramide sulfotransferase: 137009039, gal3st1b, gal3st1a.
  Lactosylceramide sulfate => Lactosylceramide. Lactosylceramide sulfate + H2O <=> Lactosylceramide + Sulfate (R12961, EC 3.1.6.8). Catalysed by arylsulfatase A: arsa.
  Lactosylceramide sulfate => Gangliotriaosylceramide-II3 sulfate. UDP-N-acetyl-D-galactosamine + Lactosylceramide sulfate <=> UDP + Gangliotriaosylceramide-II3 sulfate (R12962, EC 2.4.1.92). Catalysed by (N-Acetylneuraminyl)-galactosylglucosylceramide N-acetylgalactosaminyltransferase: b4galnt1a (137009737), b4galnt1b (137010688).
  Gangliotriaosylceramide-II3 sulfate => Lactosylceramide sulfate. Gangliotriaosylceramide-II3 sulfate + H2O <=> Lactosylceramide sulfate + N-Acetyl-D-galactosamine (R12963, EC 3.2.1.52). Catalysed by hexosaminidase: hexa (137014953), hexb (137033819).
  Sphingosine 1-phosphate => Sphingosine. Sphingosine 1-phosphate + H2O <=> Sphingosine + Orthophosphate (R06521, EC 3.1.3.4). Catalysed by phospholipid phosphatase: plpp2a, ppap2d, plpp3, plpp1b, plpp1a, plpp2b; sphingosine-1-phosphate phosphatase 1: sgpp1a, sgpp1b; sphingosine-1-phosphate phosphotase 2: sgpp2.
  GM4 => Galactosylceramide. Galactosylceramide + N-Acetylneuraminate <=> GM4 + H2O (R04018, EC 3.2.1.18). Catalysed by sialidase-1: neu1 (137037448), 137037921.
  Globoside => alpha-D-Galactosyl-(1->4)-beta-D-galactosyl-(1->4)-beta-D-glucosyl-(1<->1)-ceramide. alpha-D-Galactosyl-(1->4)-beta-D-galactosyl-(1->4)-beta-D-glucosyl-(1<->1)-ceramide + N-Acetyl-D-galactosamine <=> Globoside + H2O (R04184, EC 3.2.1.52). Catalysed by hexosaminidase: hexa, hexb.
  alpha-D-Galactosyl-(1->4)-beta-D-galactosyl-(1->4)-beta-D-glucosyl-(1<->1)-ceramide => Lactosylceramide. alpha-D-Galactosyl-(1->4)-beta-D-galactosyl-(1->4)-beta-D-glucosyl-(1<->1)-ceramide + H2O <=> D-Galactose + Lactosylceramide (R03618, EC 3.2.1.22). Catalysed by alpha-galactosidase: gla.
  D-Galactosyl-N-acetyl-D-galactosaminyl-(N-acetylneuraminyl)-D-galactosyl-D-glucosylceramide => N-Acetyl-D-galactosaminyl-(N-acetylneuraminyl)-D-galactosyl-D-glucosylceramide. D-Galactosyl-N-acetyl-D-galactosaminyl-(N-acetylneuraminyl)-D-galactosyl-D-glucosylceramide + H2O <=> N-Acetyl-D-galactosaminyl-(N-acetylneuraminyl)-D-galactosyl-D-glucosylceramide + D-Galactose (R04633, EC 3.2.1.23). Catalysed by beta-galactosidase: glb1.
  N-Acetyl-D-galactosaminyl-(N-acetylneuraminyl)-D-galactosyl-D-glucosylceramide => GM3. N-Acetyl-D-galactosaminyl-(N-acetylneuraminyl)-D-galactosyl-D-glucosylceramide + H2O <=> GM3 + N-Acetyl-D-galactosamine (R04586, EC 3.2.1.52). Catalysed by hexosaminidase: hexa, hexb.
  GM3 => Lactosylceramide. Lactosylceramide + N-Acetylneuraminate <=> GM3 + H2O (R03491, EC 3.2.1.18). Catalysed by sialidase-1: neu1, 137037921.
  GA1 => GA2. GA1 + H2O <=> GA2 + D-Galactose (R05112, EC 3.2.1.23). Catalysed by beta-galactosidase: glb1.
  GA2 => Lactosylceramide. GA2 + H2O <=> Lactosylceramide + N-Acetyl-D-galactosamine (R03492, EC 3.2.1.52). Catalysed by hexosaminidase: hexa, hexb.
  D-Glucosylsphingosine => Sphingosine. D-Glucosylsphingosine + H2O <=> D-Glucose + Sphingosine (R13178, EC 3.2.1.45). Catalysed by glucosylceramidase: gba1; non-lysosomal glucosylceramidase: gba2.

Other genes on the map:
  psap (137020749): prosaposin isoform X1 [K12382]
  gm2a (137006914): ganglioside GM2 activator [K12383]

Modules complete in this genome:
  Lactosylceramide biosynthesis (M00066)
  Sphingosine biosynthesis (M00099)
  Sphingosine degradation (M00100)
  Sulfoglycolipids biosynthesis, ceramide/1-alkyl-2-acylglycerol => sulfatide/seminolipid (M00067)
  Ceramide biosynthesis (M00094)
